Organism: Gloeocapsopsis dulcis AAB1, genome GCA_032163395.1 (Cyanobacteriota); 9 of 12 orthologous groups of one pathway present.

- MenF, Isochorismate synthase (COG1169; EC 5.4.4.2): P0S91_00645 (WNN89643.1, 470 aa)
- MenD, 2-succinyl-5-enolpyruvyl-6-hydroxy-3-cyclohexene-1-carboxylate synthase (COG1165; EC 2.2.1.9): P0S91_19555 (WNN88458.1, 584 aa)
- MenH, 2-succinyl-6-hydroxy-2,4-cyclohexadiene-1-carboxylate synthase (COG0596; EC 4.2.99.20): P0S91_00175 (WNN89560.1, 315 aa), P0S91_00265 (WNN89572.1, 252 aa), P0S91_01900 (WNN89873.1, 267 aa), P0S91_03620 (WNN90200.1, 370 aa), P0S91_05435 (WNN90527.1, 310 aa), P0S91_06125 (WNN90658.1, 301 aa), P0S91_06580 (WNN90739.1, 304 aa), P0S91_06865 (WNN90790.1, 313 aa), P0S91_07445 (WNN90899.1, 257 aa), P0S91_09025 (WNN91194.1, 243 aa), P0S91_09225 (WNN91229.1, 288 aa), P0S91_09745 (WNN91326.1, 273 aa), P0S91_10280 (WNN91425.1, 266 aa), P0S91_11200 (WNN91593.1, 306 aa), P0S91_11680 (WNN91683.1, 305 aa), P0S91_12430 (WNN91819.1, 266 aa), P0S91_12955 (WNN87248.1, 284 aa), P0S91_13325 (WNN87320.1, 289 aa), P0S91_13955 (WNN87433.1, 280 aa), P0S91_16875 (WNN87967.1, 315 aa), P0S91_21820 (WNN88874.1, 332 aa), P0S91_22225 (WNN88946.1, 330 aa), P0S91_23155 (WNN89114.1, 294 aa), P0S91_23330 (WNN89146.1, 296 aa), P0S91_23880 (WNN89242.1, 312 aa), P0S91_25040 (WNN89458.1, 314 aa), P0S91_26950 (WNN92208.1, 292 aa), P0S91_26960 (WNN92210.1, 278 aa), P0S91_26985 (WNN92215.1, 241 aa)
- MenE/FadK, O-succinylbenzoic acid-CoA ligase (COG0318; EC 6.2.1.26): P0S91_00630 (WNN89640.1, 450 aa), P0S91_07740 (WNN90955.1, 507 aa), P0S91_18410 (WNN88248.1, 613 aa), P0S91_18445 (WNN88255.1, 512 aa), P0S91_24650 (WNN89383.1, 547 aa), P0S91_25785 (WNN92273.1, 1779 aa)
- MenB, 1,4-dihydroxy-2-naphthoyl-CoA synthase (COG0447; EC 4.1.3.36): P0S91_19585 (WNN88464.1, 276 aa)
- FadM, 1,4-dihydroxy-2-naphthoyl-CoA hydrolase (COG0824; EC 3.1.2.28): P0S91_00625 (WNN89639.1, 139 aa), P0S91_06200 (WNN90672.1, 137 aa), P0S91_16645 (WNN87929.1, 140 aa)
- MenA, 1,4-dihydroxy-2-naphthoate polyprenyltransferase (COG1575; EC 2.5.1.74): P0S91_00640 (WNN89642.1, 301 aa)
- Add, 6-amino-6-deoxyfutalosine deaminase (COG1816; EC 3.5.4.40): P0S91_03040 (WNN90093.1, 349 aa)
- MtnN, Futalosine hydrolase (COG0775; EC 3.2.2.26): P0S91_01320 (WNN89765.1, 602 aa), P0S91_01325 (WNN89766.1, 1586 aa)
Not found in this genome: MenC (COG1441), MqnA (COG1427), MqnD (COG2107)

Pathway or system: Menaquinone biosynthesis.
